EMBL GEMs Nakamurella multipartita DSM 44233: Fructose and mannose metabolism
Organism: Nakamurella multipartita DSM 44233
3 reactions and 7 genes.
The model file names no subsystems; reactions are grouped by the subsystem or pathway that their identifiers have in BiGG, VMH, KEGG or MetaCyc, so a group may be only a fragment of its pathway.

reaction | equation | compartment | EC | gene rule | PMID
FBA2: D Fructose 1 phosphate D glyceraldehyde 3 phosphate lyase | D-Fructose 1-phosphate <=> Dihydroxyacetone phosphate + D-Glyceraldehyde | cytosol | 4.1.2.13 | WP_015748511.1 or WP_015748631.1 or WP_015749085.1 | -
MAN1PT: Mannose 1 phosphate guanylyltransferase | GTP + H+ + D-Mannose 1-phosphate => GDP-D-mannose + Diphosphate | cytosol | 2.7.7.13 | WP_041371179.1 | -
SBTD_D2: D sorbitol dehydrogenase  D fructose producing | Nicotinamide adenine dinucleotide + D-Sorbitol => D-Fructose + H+ + Nicotinamide adenine dinucleotide - reduced | cytosol | 1.1.1.15 | WP_015746833.1 or WP_015748519.1 or WP_015749402.1 | -

Genes: WP_015748511.1, WP_015748631.1, WP_015749085.1, WP_041371179.1, WP_015746833.1, WP_015748519.1, WP_015749402.1